A KEGG organism pathway
Organism: Achromobacter pestifer (Prokaryotes > Bacteria > Betaproteobacteria > Achromobacter)
The steps and any description are KEGG's general ones. This genome's genes are matched to them by orthology.

Reaction sequence 1 (genes listed for only part of it):
(1) L-Glutamate => 4-Aminobutanoate. Reaction R00261. No gene is listed for this step.
(2) 4-Aminobutanoate <=> Succinate semialdehyde. 4-Aminobutanoate + 2-Oxoglutarate <=> Succinate semialdehyde + L-Glutamate (R01648, EC 2.6.1.19). Catalysed by 4-aminobutyrate aminotransferase: FOC84_23515; 4-aminobutyrate aminotransferase / (S)-3-amino-2-methylpropionate transaminase / 5-aminovalerate transaminase: gabT (FOC84_31585).
(3) Succinate semialdehyde => Succinate. Succinate semialdehyde + NAD+ + H2O <=> Succinate + NADH + H+ (R00713, EC 1.2.1.16). Catalysed by succinate-semialdehyde dehydrogenase / glutarate-semialdehyde dehydrogenase: FOC84_13290, FOC84_15490, FOC84_18975, FOC84_22125, FOC84_23510, FOC84_26095, FOC84_29445. Alternatively: Succinate semialdehyde + NADP+ + H2O <=> Succinate + NADPH + H+ (R00714, EC 1.2.1.16, 1.2.1.79). Catalysed by succinate-semialdehyde dehydrogenase / glutarate-semialdehyde dehydrogenase: FOC84_13290, FOC84_15490, FOC84_18975, FOC84_22125, FOC84_23510, FOC84_26095, FOC84_29445.

Reaction sequence 2 (genes listed for only part of it):
(1) Acetyl-CoA <=> Acetoacetyl-CoA. 2 Acetyl-CoA <=> CoA + Acetoacetyl-CoA (R00238, EC 2.3.1.9). Catalysed by acetyl-CoA C-acetyltransferase: FOC84_12240, FOC84_21315, FOC84_22040, FOC84_22105, FOC84_22145, FOC84_23375, FOC84_23790.
(2) Acetoacetyl-CoA + Acetyl-CoA => (S)-3-Hydroxy-3-methylglutaryl-CoA. Reaction R01978. No gene is listed for this step.
(3) (S)-3-Hydroxy-3-methylglutaryl-CoA => Acetoacetate + Acetyl-CoA. (S)-3-Hydroxy-3-methylglutaryl-CoA <=> Acetyl-CoA + Acetoacetate (R01360, EC 4.1.3.4). Catalysed by hydroxymethylglutaryl-CoA lyase: FOC84_06445, FOC84_14625, FOC84_15525, FOC84_22745, FOC84_31055.
(4) Acetoacetate <=> (R)-3-Hydroxybutanoate. (R)-3-Hydroxybutanoate + NAD+ <=> Acetoacetate + NADH + H+ (R01361, EC 1.1.1.30). Catalysed by 3-hydroxybutyrate dehydrogenase: FOC84_06615, FOC84_14165, FOC84_22875.
(5) From the product of step 3: Acetoacetate => Acetone. Reaction R01366. No gene is listed for this step.

Further reactions:
  Acetoacetate <=> Acetoacetyl-CoA. Succinyl-CoA + Acetoacetate <=> Succinate + Acetoacetyl-CoA (R00410, EC 2.8.3.5). Catalysed by 3-oxoacid CoA-transferase subunit A: FOC84_04610; 3-oxoacid CoA-transferase subunit B: FOC84_04605.
  Methyl acetate => Methanol. Methyl acetate + H2O <=> Acetate + Methanol (R10705, EC 3.1.1.114). Catalysed by methyl acetate hydrolase: FOC84_16200.
  Succinate <=> Fumarate. Quinone + Succinate <=> Hydroquinone + Fumarate (R02164, EC 1.3.5.1). Catalysed by succinate dehydrogenase flavoprotein subunit: FOC84_04440; succinate dehydrogenase iron-sulfur subunit: FOC84_04435; succinate dehydrogenase cytochrome b subunit: sdhC (FOC84_04450); succinate dehydrogenase membrane anchor subunit: sdhD (FOC84_04445); succinate dehydrogenase flavoprotein subunit: FOC84_07135; succinate dehydrogenase iron-sulfur subunit: FOC84_07150; succinate dehydrogenase subunit C: FOC84_07145; succinate dehydrogenase subunit D: FOC84_07140.
  (R)-Malate <=> Pyruvate. (R)-Malate + NAD+ <=> Pyruvate + CO2 + NADH + H+ (R00215, EC 1.1.1.83). Catalysed by tartrate dehydrogenase/decarboxylase / D-malate dehydrogenase: FOC84_02340, FOC84_19815.
  Pyruvate => (S)-2-Acetolactate. (S)-2-Acetolactate + CO2 <=> 2 Pyruvate (R00226, EC 2.2.1.6). Catalysed by acetolactate synthase I/II/III large subunit: FOC84_06600, FOC84_08355, FOC84_09825, ilvB (FOC84_12515), FOC84_18330, FOC84_18680, FOC84_20745, FOC84_20875, FOC84_22500, FOC84_30215, FOC84_30240, FOC84_30485; acetolactate synthase I/III small subunit: ilvN (FOC84_06595).
  (R)-Acetoin <=> (R,R)-Butane-2,3-diol. (R,R)-Butane-2,3-diol + NAD+ <=> (R)-Acetoin + NADH + H+ (R02946, EC 1.1.1.4). Catalysed by alcohol / (R,R)-butanediol / aldehyde dehydrogenase: FOC84_26480.
  Butanal => Butanoyl-CoA. Butanal + CoA + NAD+ <=> Butanoyl-CoA + NADH + H+ (R01172, EC 1.2.1.10, 1.2.1.87). Catalysed by acetaldehyde/propanal dehydrogenase: FOC84_00310.
  Butanoyl-CoA => Crotonoyl-CoA. Butanoyl-CoA + FAD <=> FADH2 + Crotonoyl-CoA (R01175, EC 1.3.8.1). Catalysed by butyryl-CoA dehydrogenase: FOC84_28095.
  Crotonoyl-CoA => Butanoyl-CoA. Butanoyl-CoA + NAD+ <=> Crotonoyl-CoA + NADH + H+ (R01171, EC 1.3.1.44). Catalysed by enoyl-[acyl-carrier protein] reductase / trans-2-enoyl-CoA reductase (NAD+): FOC84_28465.
  Crotonoyl-CoA <=> (S)-3-Hydroxybutanoyl-CoA. (S)-3-Hydroxybutanoyl-CoA <=> Crotonoyl-CoA + H2O (R03026, EC 4.2.1.150, 4.2.1.17). Catalysed by enoyl-CoA hydratase: FOC84_10975; short-chain-enoyl-CoA hydratase: FOC84_15175, FOC84_16795; 3-hydroxyacyl-CoA dehydrogenase / enoyl-CoA hydratase / 3-hydroxybutyryl-CoA epimerase: FOC84_21310, FOC84_23370.
  (S)-3-Hydroxybutanoyl-CoA <=> Acetoacetyl-CoA. (S)-3-Hydroxybutanoyl-CoA + NAD+ <=> Acetoacetyl-CoA + NADH + H+ (R01975, EC 1.1.1.35). Catalysed by 3-hydroxyacyl-CoA dehydrogenase / enoyl-CoA hydratase / 3-hydroxybutyryl-CoA epimerase: FOC84_21310, FOC84_23370; 3-hydroxyacyl-CoA dehydrogenase: FOC84_05115, FOC84_11145, FOC84_18870, FOC84_23360, FOC84_27325.
  (S)-3-Hydroxybutanoyl-CoA <=> Acetoacetyl-CoA. (S)-3-Hydroxybutanoyl-CoA + NADP+ <=> Acetoacetyl-CoA + NADPH + H+ (R01976, EC 1.1.1.157). Catalysed by 3-hydroxybutyryl-CoA dehydrogenase: FOC84_00605, FOC84_01460, FOC84_10790, FOC84_15705, FOC84_16775, FOC84_16780, FOC84_24355.
  (S)-3-Hydroxybutanoyl-CoA <=> (R)-3-Hydroxybutanoyl-CoA (R03276, EC 5.1.2.3). Catalysed by 3-hydroxyacyl-CoA dehydrogenase / enoyl-CoA hydratase / 3-hydroxybutyryl-CoA epimerase: FOC84_21310, FOC84_23370.
  (R)-3-Hydroxybutanoyl-CoA <=> Acetoacetyl-CoA. (R)-3-Hydroxybutanoyl-CoA + NADP+ <=> Acetoacetyl-CoA + NADPH + H+ (R01977, EC 1.1.1.36). Catalysed by acetoacetyl-CoA reductase: phbB (FOC84_04265), FOC84_05790, phbB (FOC84_17465).
  (R)-3-Hydroxybutanoyl-CoA <=> Poly-beta-hydroxybutyrate. n (R)-3-Hydroxybutanoyl-CoA <=> Poly-beta-hydroxybutyrate + n CoA (R04254, EC 2.3.1.304). Catalysed by poly[(R)-3-hydroxyalkanoate] polymerase subunit PhaC: phaC (FOC84_04270).
  Poly-beta-hydroxybutyrate <=> (R)-3-((R)-3-Hydroxybutanoyloxy)butanoate. Poly-beta-hydroxybutyrate + H2O <=> Poly[(R)-3-hydroxybutanoate]x + (R)-3-((R)-3-Hydroxybutanoyloxy)butanoate (R05118, EC 3.1.1.75). Catalysed by poly(3-hydroxybutyrate) depolymerase: FOC84_05005.
  4-Hydroxybutanoic acid <=> Succinate semialdehyde. 4-Hydroxybutanoic acid + NAD+ <=> Succinate semialdehyde + NADH + H+ (R01644, EC 1.1.1.61). Catalysed by 4-hydroxybutyrate dehydrogenase / sulfolactaldehyde 3-reductase: FOC84_05705.
  Maleic acid <=> Fumarate (R01087, EC 5.2.1.1). Catalysed by maleate isomerase: FOC84_10990, FOC84_16835.
  2-Hydroxyglutarate <=> 2-Hydroxyglutaryl-CoA. Acetyl-CoA + 2-Hydroxyglutarate <=> Acetate + 2-Hydroxyglutaryl-CoA (R04000, EC 2.8.3.12). Catalysed by glutaconate CoA-transferase, subunit A: FOC84_23265; glutaconate CoA-transferase, subunit B: FOC84_23270.
  Succinyl-CoA <=> Succinate. Succinyl-CoA + Acetate <=> Acetyl-CoA + Succinate (R10343, EC 2.8.3.18). Catalysed by succinyl-CoA:acetate CoA-transferase: FOC84_21745.

Compounds on the reference map, across all species:
Pyruvate; Acetyl-CoA; L-Glutamate; 2-Oxoglutarate; Succinate; Succinyl-CoA; Fumarate; Methanol; Butanoyl-CoA; Acetoacetate; Acetone; Succinate semialdehyde; Butanoic acid; Acetoacetyl-CoA; 4-Aminobutanoate; (S)-3-Hydroxy-3-methylglutaryl-CoA; (R)-Malate; Diacetyl; (R)-Acetoin; Crotonoyl-CoA; 4-Hydroxybutanoic acid; (R)-3-Hydroxybutanoate; (S)-3-Hydroxybutanoyl-CoA; Maleic acid; Butanal; (S)-Acetoin; Propan-2-ol; Vinylacetyl-CoA; Glutaconyl-1-CoA; Butanoylphosphate; 2-Hydroxyglutarate; (R,R)-Butane-2,3-diol; (S,S)-Butane-2,3-diol; 2-Hydroxyglutaryl-CoA; (R)-3-Hydroxybutanoyl-CoA; (R)-3-((R)-3-Hydroxybutanoyloxy)butanoate; (S)-2-Acetolactate; 1-Butanol; Poly-beta-hydroxybutyrate; 3-Butynoate; 3-Butyn-1-al; 3-Butyn-1-ol; 4-Hydroxybutyryl-CoA; Methyl acetate; meso-2,3-Butanediol; Propane; Butane

Name of this pathway: Butanoate metabolism - Achromobacter pestifer
KEGG pathway apes00650
Class: Metabolism > Carbohydrate metabolism

Related pathways:
  Glycolysis / Gluconeogenesis; Citrate cycle (TCA cycle); Alanine, aspartate and glutamate metabolism; Arginine and proline metabolism; Pyruvate metabolism; Vitamin B6 metabolism
